EMBL GEMs Paenibacillus darwinianus Br: Anaplerotic Reactions
Organism: Paenibacillus darwinianus Br
6 reactions and 9 genes.
The model file names no subsystems; reactions are grouped by the subsystem or pathway that their identifiers have in BiGG, VMH, KEGG or MetaCyc, so a group may be only a fragment of its pathway.

1. Isocitrate lyase, EC 4.1.3.1
   Isocitrate -> Glyoxylate + Succinate  (cytosol)
   Genes: WP_036581658.1

2. Malate synthase, EC 2.3.3.9
   Acetyl-CoA + Glyoxylate + H2O -> CoA + H+ + L-Malate  (cytosol)
   Genes: WP_051587662.1

3. Malic enzyme (NAD), EC 1.1.1.39
   L-Malate + NAD+ -> CO2 + NADH + Pyruvate  (cytosol)
   Genes: WP_036580342.1

4. Malic enzyme (NADP), EC 1.1.1.40
   L-Malate + NADP+ -> CO2 + NADPH + Pyruvate  (cytosol)
   Genes: WP_036580251.1 or WP_036584420.1

5. Inorganic diphosphatase, EC 3.6.1.1
   H2O + Diphosphate -> H+ + 2 Phosphate  (cytosol)
   Genes: WP_036579479.1 or WP_036581664.1 or WP_036585670.1 or WP_036585686.1

6. Inorganic triphosphatase, EC 3.6.1.25
   H2O + Inorganic triphosphate -> H+ + Phosphate + Diphosphate  (cytosol)
   Genes: WP_036585670.1 or WP_036585686.1

Genes: WP_036581658.1, WP_051587662.1, WP_036580342.1, WP_036580251.1, WP_036584420.1, WP_036579479.1, WP_036581664.1, WP_036585670.1, WP_036585686.1